Propanoate degradation in Sphingomonas melonis TY

Class: Organic acid metabolism. Proteins placed by automatic annotation (unreviewed entries).

Member: methylisocitrate lyase (EC 4.1.3.30). Genes: AVM11_14515 (A0A175Y627)
  (2S,3R)-3-hydroxybutane-1,2,3-tricarboxylate = pyruvate + succinate [RHEA:16809]
